MapMan bin: Photosynthesis > photophosphorylation > photosystem II > photosynthetic acclimation > acclimation factor activities > light-responsive regulatory protein (SEP)
Species: Solanum tuberosum
Database: MapMan bin assignment (PLAZA 5.0)
Identifier: 1.1.1.5.5.3
Parent bin: Photosynthesis > photophosphorylation > photosystem II > photosynthetic acclimation > acclimation factor activities

Genes assigned to this bin (4):
LOC102580916 LOC102586683 LOC102595404 LOC102605287
